Glycosylphosphatidylinositol-anchor biosynthesis in Amycolatopsis arida

Class: Glycolipid biosynthesis. Proteins placed by automatic annotation (unreviewed entries).

Other members. Genes: SAMN05421810_104189 (A0A1I5V146)
